Pathway: Glycerophospholipid metabolism - Polaribacter cellanae
KEGG pathway pcea00564
Organism: Polaribacter cellanae (Prokaryotes > Bacteria > Bacteroidota > Polaribacter)
Derived from the reference map by orthology, which does not show that the pathway is active here.
Only part of this genome's gene assignments is listed here.
Class: Metabolism > Lipid metabolism

Phosphatidylethanolamine (PE) biosynthesis, PA => PS => PE (module M00093, complete in this genome)
1. Phosphatidate => CDP-diacylglycerol. CTP + Phosphatidate <=> Diphosphate + CDP-diacylglycerol (R01799, EC 2.7.7.41). Catalysed by phosphatidate cytidylyltransferase: J3359_05990.
2. CDP-diacylglycerol => Phosphatidylserine. CDP-diacylglycerol + L-Serine <=> CMP + Phosphatidylserine (R01800, EC 2.7.8.8). Catalysed by CDP-diacylglycerol---serine O-phosphatidyltransferase: J3359_01975.
3. Phosphatidylserine => Phosphatidylethanolamine. Phosphatidylserine <=> Phosphatidylethanolamine + CO2 (R02055, EC 4.1.1.65). Catalysed by phosphatidylserine decarboxylase: J3359_05995.

Further reactions
  1,2-Diacyl-sn-glycerol => Phosphatidate. ATP + 1,2-Diacyl-sn-glycerol <=> ADP + Phosphatidate (R02240, EC 2.7.1.107). Catalysed by diacylglycerol kinase (ATP): J3359_01280.
  sn-Glycero-3-phosphocholine => sn-Glycerol 3-phosphate + Choline. sn-Glycero-3-phosphocholine + H2O <=> Choline + sn-Glycerol 3-phosphate (R01030, EC 3.1.4.46). Catalysed by glycerophosphoryl diester phosphodiesterase: glpQ (J3359_07220), J3359_17445, J3359_17450.
  sn-Glycerol 3-phosphate <=> Glycerone phosphate. sn-Glycerol 3-phosphate + NAD+ <=> Glycerone phosphate + NADH + H+ (R00842, EC 1.1.1.94). Catalysed by glycerol-3-phosphate dehydrogenase (NAD(P)+): J3359_11045.
  1-Acyl-sn-glycerol 3-phosphate => Phosphatidate. Phosphatidate + CoA <=> 1-Acyl-sn-glycerol 3-phosphate + Acyl-CoA (R02241, EC 2.3.1.51). Catalysed by 1-acyl-sn-glycerol-3-phosphate acyltransferase: J3359_07895, J3359_08510.
  2,3-Bis-(O-geranylgeranyl)-sn-glycerol 1-phosphate => 2,3-Bis-(O-phytanyl)-sn-glycerol 1-phosphate. 2,3-Bis-(O-phytanyl)-sn-glycerol 1-phosphate + 8 NAD+ <=> 2,3-Bis-(O-geranylgeranyl)-sn-glycerol 1-phosphate + 8 NADH + 8 H+ (R10325, EC 1.3.1.101). Catalysed by digeranylgeranylglycerophospholipid reductase: J3359_02050.
  2,3-Bis-(O-geranylgeranyl)-sn-glycerol 1-phosphate => 2,3-Bis-(O-phytanyl)-sn-glycerol 1-phosphate. 2,3-Bis-(O-phytanyl)-sn-glycerol 1-phosphate + 8 NADP+ <=> 2,3-Bis-(O-geranylgeranyl)-sn-glycerol 1-phosphate + 8 NADPH + 8 H+ (R10326, EC 1.3.1.101). Catalysed by digeranylgeranylglycerophospholipid reductase: J3359_02050.
  2,3-Bis-(O-geranylgeranyl)-sn-glycerol 1-phosphate => 2,3-Bis-(O-phytanyl)-sn-glycerol 1-phosphate. 2,3-Bis-(O-phytanyl)-sn-glycerol 1-phosphate + Acceptor <=> 2,3-Bis-(O-geranylgeranyl)-sn-glycerol 1-phosphate + Reduced acceptor (R10331, EC 1.3.7.11). Catalysed by digeranylgeranylglycerophospholipid reductase: J3359_02050.
  sn-Glycerol 3-phosphate <=> Glycerone phosphate. sn-Glycerol 3-phosphate + NADP+ <=> Glycerone phosphate + NADPH + H+ (R00844, EC 1.1.1.94). Catalysed by glycerol-3-phosphate dehydrogenase (NAD(P)+): J3359_11045.
  sn-Glycerol 3-phosphate <=> Glycerone phosphate. sn-Glycerol 3-phosphate + FAD <=> Glycerone phosphate + FADH2 (R00848, EC 1.1.5.3). Catalysed by glycerol-3-phosphate dehydrogenase: J3359_11075.
  sn-Glycerol 3-phosphate => CDP-glycerol. CTP + sn-Glycerol 3-phosphate <=> Diphosphate + CDP-glycerol (R00856, EC 2.7.7.39). Catalysed by glycerol-3-phosphate cytidylyltransferase: J3359_17180.
  sn-Glycero-3-phosphoethanolamine => Ethanolamine + sn-Glycerol 3-phosphate. sn-Glycero-3-phosphoethanolamine + H2O <=> Ethanolamine + sn-Glycerol 3-phosphate (R01470, EC 3.1.4.46). Catalysed by glycerophosphoryl diester phosphodiesterase: glpQ, J3359_17445, J3359_17450.
  Phosphatidylglycerol => Cardiolipin. 2 Phosphatidylglycerol <=> Cardiolipin + Glycerol (R07390, EC 2.7.8.-). Catalysed by cardiolipin synthase A/B: cls (J3359_18210).

Modules complete in this genome
  Phosphatidylethanolamine (PE) biosynthesis, PA => PS => PE (M00093)
